# Protein biosynthesis > ribosome biogenesis > rRNA biosynthesis > post-transcriptional rRNA modification > methylation > C/D small nucleolar ribonucleoprotein (snoRNP) rRNA methylation complex > methyltransferase component Nop1/fibrillarin

Organism: Spirodela polyrhiza
Source: MapMan bin assignment (PLAZA 5.0)

Genes assigned to this bin (1):
- Spipo12G0000300

Identifier: 17.1.1.2.1.5.1
Parent bin: Protein biosynthesis > ribosome biogenesis > rRNA biosynthesis > post-transcriptional rRNA modification > methylation > C/D small nucleolar ribonucleoprotein (snoRNP) rRNA methylation complex
